Pathway: Sulfur relay system - Lacinutrix neustonica
KEGG pathway lnu04122
Organism: Lacinutrix neustonica (Prokaryotes > Bacteria > Bacteroidota > Lacinutrix)
Derived from the reference map by orthology, which does not show that the pathway is active here.
Class: Genetic Information Processing > Folding, sorting and degradation

Ubiquitin and ubiquitin-like proteins (Ubls) are signalling messengers that control many cellular functions, such as cell proliferation, apoptosis, and DNA repair. It is suggested that Ub-protein modification evolved from prokaryotic sulfurtransfer systems. Molybdenum cofactor (Moco) and thiamin are sulfur-containing cofactors whose biosynthesis includes a key sulfur transfer step that uses unique sulfur carrier proteins, MoaD and ThiS. Ubiquitin, MoaD, and ThiS are all structurally related proteins whose C-termini are activated through adenylation by homologous E1-like enzymes. s2T biosynthesis may share similar chemistry with Moco and thiamin synthesis. In Saccharomyces cerevisiae, Urm1 and Uba4 function as part of a ubl protein conjugation system, though they have sequence homology to bacterial sulfur-transfer enzymes and the ability to function in sulfur transfer.

## Genes
  mnmA (N7U66_08680): tRNA 2-thiouridine(34) synthase MnmA [K00566; EC 2.8.1.13]
  moeB (N7U66_14235): molybdopterin-synthase adenylyltransferase MoeB [K21147; EC 2.7.7.80, 2.7.7.-, 2.8.1.11, 2.8.1.-]
  thiS (N7U66_14200): sulfur carrier protein ThiS [K03154]
